Organism: Aquilegia coerulea. Proteins placed by automatic annotation (unreviewed entries).

Member: L-gulonolactone oxidase (EC 1.1.3.8). Genes: AQUCO_02000286v1 (A0A2G5DGW7), AQUCO_01400609v1 (A0A2G5DXA0)
  L-gulono-1,4-lactone + O2 = L-ascorbate + H2O2 + H(+) [RHEA:32363]
Other members. Genes: AQUCO_00900362v1 (A0A2G5ED84)

Pathway: L-ascorbate biosynthesis (cofactor biosynthesis) in Aquilegia coerulea.
